A KEGG organism pathway
Organism: Fulvitalea axinellae (Prokaryotes > Bacteria > Bacteroidota > Fulvitalea)
Projected from a reference pathway through KEGG orthologs, so not all of it need apply to this organism.

## Reaction sequence 1
1) UDP-glucose => UDP-glucuronate. UDP-glucose + H2O + 2 NAD+ <=> UDP-glucuronate + 2 NADH + 2 H+ (R00286, EC 1.1.1.22). Catalysed by UDPglucose 6-dehydrogenase: ugd (FUAX_24800).
2) UDP-glucuronate <=> UDP-D-galacturonate (R01385, EC 5.1.3.6). Catalysed by UDP-glucuronate 4-epimerase: FUAX_40370.

## Further reactions
* beta-D-Glucuronoside => D-Glucuronate. H2O + beta-D-Glucuronoside <=> D-Glucuronate + Alcohol (R01478, EC 3.2.1.31). Catalysed by beta-glucuronidase: FUAX_47400.
* 2,5-Dioxopentanoate <=> 2-Oxoglutarate. 2,5-Dioxopentanoate + NADP+ + H2O <=> 2-Oxoglutarate + NADPH + H+ (R00264, EC 1.2.1.26). Catalysed by 2,5-dioxopentanoate dehydrogenase: aldH (FUAX_31220).

Name of this pathway: Ascorbate and aldarate metabolism - Fulvitalea axinellae
KEGG pathway fax00053
Class: Metabolism > Carbohydrate metabolism

## Modules complete in this genome
* UDP-GlcA/GalA biosynthesis, UDP-Glc => UDP-GlcA => UDP-GalA (M00999)
